Adss2
Organism: Mus musculus (translated from human by orthology)
Evidence: text mining, prediction, high-throughput screens or automatic expansion of pathway diagrams; not curated as such by hand
Identifier: P46664
Protein name: Adenylosuccinate synthetase isozyme 2

Text-mined or predicted regulation:
Transcription factors without a cited paper, each regulates transcription of Adss2: Cebpa, Ctcf, Ets1, Foxp1 [PAZAR, DoRothEA confidence D]; E2f1 [ENCODE-proximal]; Pou2f1, Snapc4 [ReMap, DoRothEA confidence D]